A KEGG organism pathway
Organism: Archaeon GW2011_AR20 (Prokaryotes > Archaea > unclassified Archaea)
Genes are placed on KEGG's reference pathway by orthology. The organism may not use every step.
Only part of this genome's gene assignments is listed here.

Reactions:
* L-Glutamate => L-Glutamyl-tRNA(Glu). tRNA(Glu) + L-Glutamate + ATP <=> L-Glutamyl-tRNA(Glu) + Diphosphate + AMP (R05578, EC 6.1.1.17). Catalysed by glutamyl-tRNA synthetase: QT11_C0001G0889.
* (S)-4-Amino-5-oxopentanoate => 5-Aminolevulinate. 5-Aminolevulinate <=> (S)-4-Amino-5-oxopentanoate (R02272, EC 5.4.3.8). Catalysed by glutamate-1-semialdehyde 2,1-aminomutase: QT11_C0001G0660.

The pathway described above: Porphyrin metabolism - Archaeon GW2011_AR20
KEGG pathway arg00860
Class: Metabolism > Metabolism of cofactors and vitamins
